# Protein biosynthesis > ribosome biogenesis > small ribosomal subunit (SSU) > SSU proteome > component RPS25

Organism: Ceratophyllum demersum
Source: MapMan bin assignment (PLAZA 5.0)

Genes assigned to this bin (4):
- CDE12G0133
- CDE04G1189
- CDE04G1722
- CDE07G1736

Identifier: 17.1.3.1.26
Parent bin: Protein biosynthesis > ribosome biogenesis > small ribosomal subunit (SSU) > SSU proteome
